Protein homeostasis > protein quality control > Hsp90 chaperone system > chaperone (Hsp90)
Trochodendron aralioides, MapMan bin assignment (PLAZA 5.0)

Identifier: 19.1.6.1
Parent bin: Protein homeostasis > protein quality control > Hsp90 chaperone system

Genes assigned to this bin (12):
TAR626G0035, TAR624G0599, TAR622G0106, TAR629G0848, TAR374G1008, TAR626G0472, TAR628G0053, TAR536G0015, TAR629G0155, TAR627G0465, TAR381G1457, TAR374G0311
